DNA replication in Pseudomonas syringae pv. pisi str. 1704B

Class: Genetic information processing. Proteins placed by automatic annotation (unreviewed entries).

Other members. Genes: PSYPI_18131 (F3GAV3)
